External stimuli response > light > red/far red light
Arabidopsis thaliana, MapMan bin assignment (PLAZA 5.0)

Identifier: 26.1.1
Parent bin: External stimuli response > light
Child terms with annotated genes: External stimuli response > light > red/far red light > phytochrome photoreceptor (PHY) (5); External stimuli response > light > red/far red light > PHY-A translocation regulator (FHY1/FHL) (2); External stimuli response > light > red/far red light > substrate adaptor module of CUL4-DDB1 ubiquitin ligase complex (4); External stimuli response > light > red/far red light > substrate adaptor of  phytochrome signalling SCF ubiquitin ligase (EID1) (1); External stimuli response > light > red/far red light > substrate adaptor of phytochrome signalling SCF ubiquitin ligase (AFR) (2); External stimuli response > light > red/far red light > transcriptional regulator (FRS) (2); External stimuli response > light > red/far red light > transcriptional regulator (PIF) (4); External stimuli response > light > red/far red light > phytochrome-mediated agravitropism (1)

External stimuli response > light > red/far red light > phytochrome photoreceptor (PHY) (5):
PHYE, PHYA, PHYD, PHYB, PHYC

External stimuli response > light > red/far red light > PHY-A translocation regulator (FHY1/FHL) (2):
- FHL (far-red-elongated hypocotyl1-like protein)
- FHY1

External stimuli response > light > red/far red light > substrate adaptor module of CUL4-DDB1 ubiquitin ligase complex (4):
- COP1 (Transducin/WD40 repeat-like superfamily protein)
- SPA1 (SPA (suppressor of phyA-105) protein family)
- SPA2 (SPA1-related 2)
- SPA4 (SPA1-related 4)

External stimuli response > light > red/far red light > substrate adaptor of  phytochrome signalling SCF ubiquitin ligase (EID1) (1):
EID1

External stimuli response > light > red/far red light > substrate adaptor of phytochrome signalling SCF ubiquitin ligase (AFR) (2):
AFR AT1G30090

External stimuli response > light > red/far red light > transcriptional regulator (FRS) (2):
FAR1, FHY3

External stimuli response > light > red/far red light > transcriptional regulator (PIF) (4):
PIL5 PIL6 PIF3 PIF4

External stimuli response > light > red/far red light > phytochrome-mediated agravitropism (1):
GIL1
